Pathway: RNA degradation - Candidatus Karelsulcia muelleri DMIN
KEGG pathway smh03018
Organism: Candidatus Karelsulcia muelleri DMIN (Prokaryotes > Bacteria > Bacteroidota > Karelsulcia)
Derived from the reference map by orthology, which does not show that the pathway is active here.
Class: Genetic Information Processing > Folding, sorting and degradation

## Genes
* DMIN_02100: Polyribonucleotide nucleotidyltransferase (polynucleotide phosphorylase) [K00962; EC 2.7.7.8]
* DMIN_00100: Transcription termination factor [K03628]
* DMIN_00870: chaperone protein DnaK [K04043]
* DMIN_01870: chaperonin GroL [K04077; EC 5.6.1.7]
* DMIN_00950: uncharacterized domain HDIG [K00970; EC 2.7.7.19]
